One subsystem of EMBL GEMs Paenibacillus pabuli NBRC 13638, a genome-scale metabolic model of Paenibacillus pabuli NBRC 13638: 4 reactions and 5 genes.
The model file names no subsystems; reactions are grouped by the subsystem or pathway that their identifiers have in BiGG, VMH, KEGG or MetaCyc, so a group may be only a fragment of its pathway.

1. Nicotinamide ribonucleotide phosphohydrolase, EC 3.1.3.5
   H2O + NMN → Phosphate + N Ribosylnicotinamide C11H15N2O5  (cytosol)
   Genes: WP_062319987.1 or WP_062323895.1

2. Purine nucleoside phosphorylase, EC 2.4.2.1
   Phosphate + N Ribosylnicotinamide C11H15N2O5 ⇌ H+ + Nicotinamide + Alpha-D-Ribose 1-phosphate  (cytosol)
   Genes: WP_062319663.1 or WP_062324395.1 or WP_062324822.1

3. Nicotinate D-ribonucleotide synthase (ATP), EC 2.7.1.173
   ATP + Nicotinate D-ribonucleoside → ADP + H+ + Nicotinate D-ribonucleotide  (cytosol)
   Genes: WP_062319987.1

4. 5'-nucleotidase, EC 3.1.3.5
   H2O + Nicotinate D-ribonucleotide → Phosphate + Nicotinate D-ribonucleoside  (cytosol)
   Genes: WP_062323895.1

Subsystem: NAD Metabolism